# Lipid metabolism > sphingolipid metabolism > sphingolipid phosphorylation > long-chain base phosphate metabolism > sphingosine-1-phosphate lyase (DPL1)

Organism: Spirodela polyrhiza
Source: MapMan bin assignment (MapMan store resource 545)

Genes assigned to this bin (1):
- spipo4g0054300

Identifier: 5.4.5.3.4
Parent bin: Lipid metabolism > sphingolipid metabolism > sphingolipid phosphorylation > long-chain base phosphate metabolism
